Type II secretion/Type IV pili in Paludibacterium paludis BCRC 80514

Genome GCF_018802605.1 (Betaproteobacteria); 17 of 27 orthologous groups present.

- FimT, Type IV pilus assembly protein FimT or FimU (COG4970): JNO50_RS02155 (WP_215796460.1, 181 aa)
- GspD, Type II/type III secretion systems/type IV pilus secretin GspD/PulD/PilQ/YscC/InvG/EscC/HrcC,GspD/ SctC family (COG1450): JNO50_RS08925 (WP_189534915.1, 571 aa), JNO50_RS13210 (WP_189535740.1, 592 aa), JNO50_RS14335 (WP_215796386.1, 908 aa), JNO50_RS16750 (WP_189531548.1, 703 aa)
- GspE, Type II secretion system/type IV pilus assembly ATPase GspE/PulE/PilB (COG2804): JNO50_RS08905 (WP_189534923.1, 326 aa), JNO50_RS08910 (WP_189534922.1, 539 aa), JNO50_RS14330 (WP_280530234.1, 478 aa), JNO50_RS16745 (WP_189531546.1, 484 aa), JNO50_RS16825 (WP_189531573.1, 569 aa)
- GspF, Type II secretion system/type IV pilus membrane platform protein GspF/PulF/PilC (COG1459): JNO50_RS08935 (WP_189534911.1, 356 aa), JNO50_RS14325 (WP_189530499.1, 399 aa), JNO50_RS16740 (WP_189531544.1, 402 aa), JNO50_RS16820 (WP_189531571.1, 406 aa)
- GspL, Type II secretion system/type IV pilus alignment protein GspL/PulL/PilM (COG4972): JNO50_RS02395 (WP_189533823.1, 364 aa)
- GspM, Type II secretion system/type IV pilus alignment protein GspM/PulM/PilN (COG3166): JNO50_RS02390 (WP_189533825.1, 194 aa)
- GspN, Type II secretion system protein GspN/PulN (COG6001): JNO50_RS16700 (WP_189531529.1, 247 aa)
- GspO, Type II secretion system/type IV prepilin peptidase GspO/PulO/PilD (COG1989): JNO50_RS08895 (WP_189534927.1, 229 aa), JNO50_RS16815 (WP_229804493.1, 290 aa)
- GspO, Type II secretion system/type IV prepilin peptidase GspO/PulO/PilD (COG2165): JNO50_RS11810 (WP_189534126.1, 170 aa), JNO50_RS14300 (WP_189530508.1, 161 aa), JNO50_RS14355 (WP_189530882.1, 149 aa), JNO50_RS16725 (WP_189531541.1, 126 aa), JNO50_RS16730 (WP_189531543.1, 155 aa), JNO50_RS16735 (WP_280530237.1, 144 aa)
- ComE, Type II secretion system/DNA uptake membrane channel ComE/HofQ (COG4796): JNO50_RS02375 (WP_189533830.1, 679 aa)
- PulJ, Type II secretion system protein PulJ/XcpW (COG4795): JNO50_RS14310 (WP_189530503.1, 205 aa)
- PilO, Type II secretion system/type IV pilus alignment protein PilO (COG3167): JNO50_RS02385 (WP_189533827.1, 210 aa)
- FimV, Type IV pilus assembly protein FimV (COG3170): JNO50_RS02360 (WP_229804669.1, 123 aa), JNO50_RS06275 (WP_189531183.1, 718 aa), JNO50_RS06280 (WP_189531181.1, 547 aa)
- PilE, Type IV pilus minor pilin/pseudopilin PilE (COG4968): JNO50_RS02175 (WP_189533897.1, 140 aa), JNO50_RS16720 (WP_189531538.1, 192 aa), JNO50_RS17915 (WP_189532120.1, 156 aa), JNO50_RS19035 (WP_280530232.1, 144 aa)
- PilF, Type IV pilus assembly pilotin PilF, contains TPR repeats (COG3063): JNO50_RS08615 (WP_189536780.1, 380 aa), JNO50_RS09625 (WP_189535275.1, 444 aa), JNO50_RS11270 (WP_189534738.1, 655 aa), JNO50_RS13120 (WP_189535698.1, 575 aa), JNO50_RS13540 (WP_229804447.1, 245 aa)
- PilT, Type IV pilus retraction ATPase PilT/PilU (COG2805): JNO50_RS00520 (WP_189532734.1, 345 aa)
- PilV, Type IV pilus minor pilin/pseudopilin PilV (COG4967): JNO50_RS14305 (WP_189530505.1, 129 aa)
Not found in this genome: EpsS (COG6003), GspC (COG3031), GspS (COG6002), PilA (COG4969), PilJ (COG6004), PilW (COG4966), PilX (COG4726), PilY1 (COG3419), PilX2 (COG6006), PilY2 (COG6005)
